EMBL GEMs Arenitalea lutea P7 3 5: genome-scale metabolic model of Arenitalea lutea P7 3 5
Built automatically with CarveMe from the RefSeq genome (Machado et al. 2018, PMID 30192979).

The model has 1449 reactions, 1080 metabolites and 600 genes. Metabolites by compartment: cytosol 786, periplasm 147, extracellular space 147.
The model file names no subsystems; reactions are grouped by the subsystem or pathway that their identifiers have in BiGG, VMH, KEGG or MetaCyc, so a group may be only a fragment of its pathway.

Subsystems (reactions, genes):
- Exchange and demand reactions: 145, 0
- Cell Envelope Biosynthesis: 120, 37
- Cofactor and Prosthetic Group Biosynthesis: 104, 86
- Nucleotide Salvage Pathway: 86, 37
- Transport, Inner Membrane: 84, 31
- Alternate Carbon Metabolism: 78, 61
- Glycerophospholipid metabolism: 64, 7
- Transport, Outer Membrane Porin: 63, 4
- Transport: 57, 30
- Lipopolysaccharide Biosynthesis / Recycling: 45, 24
- Membrane Lipid Metabolism: 42, 20
- Transport, extracellular: 33, 15
- Inorganic Ion Transport and Metabolism: 27, 13
- Purine and Pyrimidine Biosynthesis: 23, 21
- Arginine and proline metabolism: 22, 20
- Glycolysis / Gluconeogenesis: 22, 25
- Tyrosine, Tryptophan, and Phenylalanine Metabolism: 22, 20
- Reactions with no subsystem: 20, 17
- Transport, Outer Membrane: 19, 7
- Methionine Metabolism: 19, 13
- Lysine metabolism: 16, 7
- Valine, leucine, and isoleucine metabolism: 15, 15
- Histidine metabolism: 14, 13
- Threonine and Lysine Metabolism: 13, 12
- Cysteine Metabolism: 12, 19
- Folate Metabolism: 12, 9
- Citric Acid Cycle: 11, 12
- Oxidative Phosphorylation: 11, 13
- Pentose phosphate pathway: 11, 11
- Murein Recycling: 10, 10
- Nitrogen metabolism: 9, 6
- Glycine and Serine Metabolism: 9, 9
- Lipids: 7, 7
- Pyruvate metabolism: 7, 7
- Alanine and Aspartate Metabolism: 7, 9
- Anaplerotic Reactions: 7, 8
- Amino acids and related molecules: 7, 4
- Tyrosine metabolism: 6, 5
- NAD Metabolism: 6, 5
- 4 hydroxyphenylacetate catabolism: 5, 3
- Central Metabolism: 5, 8
- Glutamate metabolism: 5, 8
- Aromatic Compounds Degradation, Toluene Pathway: 4, 2
- Vitamins and Cofactor Biosynthesis: 4, 3
- Lysine biosynthesis: 4, 3
- Nucleotide Metabolism: 4, 4
- TCA cycle: 4, 6
- Amino Acid Metabolism: 4, 4
- Pyrimidine metabolism: 4, 3
- Aromatic Compounds Degradation, B Ketoadipate pathway: 4, 1
- Valine, leucine and isoleucine degradation: 4, 2
- Carbohydrates and related molecules: 4, 2
- Xylan Metabolism: 4, 1
- Murein Biosynthesis: 4, 3
- Riboflavin metabolism: 3, 3
- Nucleotides and nucleic acids: 3, 3
- Purine metabolism: 3, 2
- Methylglyoxal Metabolism: 3, 2
- Starch and sucrose metabolism: 3, 3
- Other Amino Acid Metabolism: 3, 3
- Sterol Biosynthesis: 3, 1
- Fatty acid activation: 3, 1
- Glycine, serine, alanine, and threonine metabolism: 3, 2
- Fatty acid synthesis: 3, 2
- Fatty Acid Degradation: 2, 3
- Propanoate metabolism: 2, 3
- Nucleotides: 2, 3
- Glycerolipid metabolism: 2, 2
- Glycine, serine and threonine metabolism: 2, 0
- Membrane bioenergetics: 2, 1
- Folate biosynthesis: 2, 2
- Polyprenyl Metabolism: 2, 1
- Glyoxylate and dicarboxylate metabolism: 2, 1
- Glucan Metabolism: 2, 2
- Glutathione metabolism: 2, 1
- Respiratory chain: 2, 2
- Laminarine Metabolism: 2, 2
- Fructose and mannose metabolism: 2, 2
- Biomass and maintenance functions: 2, 3
- Gluconeogenesis: 2, 1
- Respiration: 2, 2
- Sulfur metabolism: 2, 0
- Ubiquinone and other terpenoid-quinone biosynthesis: 1, 1
- IMP Biosynthesis: 1, 2
- Tryptophan metabolism: 1, 1
- Starch metabolism: 1, 1
- Phenylalanine, tyrosine and tryptophan biosynthesis: 1, 2
- Transport, ABC system: 1, 0
- Alternate Carbon and Nitrogen source, Amines and Polyamines Metabolism: 1, 1
- UTP/CTP de novo Synthesis: 1, 0
- Fatty Acid Metabolism: 1, 0
- Photosynthesis: 1, 0
- Glycolysis: 1, 2
- Galactose metabolism: 1, 0
- One carbon pool by folate: 1, 2
- Membrane Metabolism: 1, 0
- Glyoxylate Metabolism: 1, 1
- Glycogen Metabolism: 1, 1
- Calvin cycle/Pentose phosphate pathway: 1, 0
- Butanoate metabolism: 1, 2
- Terpenoid backbone biosynthesis: 1, 1
- Fatty acid elongation: 1, 2
- Inositol phosphate metabolism: 1, 0
- Other: 1, 0
- Nitrite metabolism: 1, 1
- Aromatic Acid Breakdown: 1, 1
- Redox Metabolism: 1, 1
- Vitamin B6 metabolism: 1, 2
- Pyridoxine Metabolism: 1, 1
- Alternate Carbon source: 1, 0
- Cofactor Metabolism: 1, 0
- Glycogen and sucrose metabolism: 1, 1
- Alanine, aspartate and glutamate metabolism: 1, 0
- Oxidoreduction of electron transfer metabolites: 1, 0
- SUCC transport: 1, 1
- Lipopolysaccharide biosynthesis: 1, 1
- Cofactor and Prosthetic Group Metabolism: 1, 2

Biomass reaction Biomass reaction: 0.000215957 10-Formyltetrahydrofolate + 0.497466 L-Alanine + 0.000215957 S-Adenosyl-L-methionine + 0.286451 L-Arginine + 0.233442 L-Asparagine + 0.233442 L-Aspartate + 52.4155 ATP + 0.00504062 Calcium + 0.00504062 Chloride + 0.000557809 Coenzyme A + 9.68419e-05 Co2+ + 0.129292 CTP + 0.000686609 Cu2+ + 0.0886878 L-Cysteine + 0.0253397 DATP + 0.0261638 DCTP + 0.0261638 DGTP + 0.0253397 DTTP + 0.000215957 Flavin adenine dinucleotide oxidized + 0.00650293 Fe2+ + 0.00756142 Fe3+ + 0.254849 L-Glutamine + 0.254849 L-Glutamate + 0.59329 Glycine + 0.208303 GTP + 47.0666 H2O + 0.0917461 L-Histidine + 0.281354 L-Isoleucine + 0.189029 Potassium + 0.436303 L-Leucine + 0.332324 L-Lysine + 0.148832 L-Methionine + 0.00840103 Magnesium + 0.000215957 5,10-Methylenetetrahydrofolate + 0.000669178 Mn2+ + 9.68419e-05 Menaquinol 8 + 0.00177318 Nicotinamide adenine dinucleotide + 0.000432883 Nicotinamide adenine dinucleotide phosphate + 0.179414 L-Phenylalanine + 0.214074 L-Proline + 0.000215957 Pyridoxal 5'-phosphate + 0.000215957 Riboflavin + 0.208977 L-Serine + 0.004201 Sulfate + 0.000215957 5,6,7,8-Tetrahydrofolate + 0.000215957 Thiamine diphosphate + 0.245675 L-Threonine + 0.0550478 L-Tryptophan + 0.133541 L-Tyrosine + 0.0968419 Undecaprenyl-diphospho-N-acetylmuramoyl-(N-acetylglucosamine)-L-ala-D-glu-meso-2,6-diaminopimeloyl-D-ala-D-ala + 0.139553 UTP + 0.409798 L-Valine + 0.000330231 Zinc => 52.2462 ADP + 52.2462 H+ + 52.242 Phosphate + 0.749462 Diphosphate